L-proline degradation into L-glutamate in Streptomyces armeniacus

Class: Amino-acid degradation. Proteins placed by automatic annotation (unreviewed entries).

Sub-pathway: L-glutamate from L-proline
Step 1 of 2: proline dehydrogenase (EC 1.5.5.2). Genes: DVA86_29255 (A0A345XWR0)
  L-proline + a quinone = (S)-1-pyrroline-5-carboxylate + a quinol + H(+) [RHEA:23784]
Step 2 of 2: L-glutamate gamma-semialdehyde dehydrogenase (EC 1.2.1.88). Genes: pruA (DVA86_29260, A0A345XWR1)
  L-glutamate 5-semialdehyde + NAD(+) + H2O = L-glutamate + NADH + 2 H(+) [RHEA:30235]
